Fructose and mannose metabolism in unclassified Bacteroides (metagenomic species pangenome msp_0102)
Subsystem of Gut microbiome atlas model msp_0102, a genome-scale metabolic model of unclassified Bacteroides (metagenomic species pangenome msp_0102). It holds 17 reactions.
The model file names no subsystems; reactions are grouped by the subsystem or pathway that their identifiers have in BiGG, VMH, KEGG or MetaCyc, so a group may be only a fragment of its pathway.

reaction | equation | compartment | EC | gene rule | PMID
D-Mannitol:NAD+ 2-oxidoreductase | NAD + D-Mannitol ⇌ NADH + H+ + D-Fructose | cytosol | 1.1.1.11, 1.1.1.67 | - | -
Protein-N(pai)-phosphohistidine:sugar N(pai)-phosphotransferase | H+ + D-Fructose + Protein N-pros-phosphohistidine → D-fructose-1-phosphate + Protein histidine | cytosol | 2.7.1.69 | - | -
D-Fructose 1-phosphate D-glyceraldehyde-3-phosphate-lyase | D-fructose-1-phosphate → Glycerone-phosphate + D-Glyceraldehyde | cytosol | 4.1.2.13 | - | -
L-Fuculose-1-phosphate lactaldehyde-lyase | L-Fuculose1-phosphate ⇌ Glycerone-phosphate + L-Lactaldehyde | cytosol | 4.1.2.17 | - | -
L-Rhamnulose-1-phosphate lactaldehyde-lyase | L-Rhamnulose 1-phosphate ⇌ Glycerone-phosphate + L-Lactaldehyde | cytosol | 4.1.2.19 | - | -
alpha-D-Glucose:NADP+ 1-oxidoreductase | NADPH + D-Glucose + H+ → NADP + Sorbitol | cytosol | 1.1.1.21 | - | -
L-Rhamnose ketol-isomerase | L-Rhamnose ⇌ L-Rhamnulose | cytosol | 5.3.1.14 | - | -
ATP:L-rhamnulose 1-phosphotransferase | ATP + L-Rhamnulose ⇌ ADP + L-Rhamnulose 1-phosphate | cytosol | 2.7.1.5 | - | -
ATP:6-deoxy-L-galactose 1-phosphotransferase | ATP + L-Fucose ⇌ ADP + L-Fucose 1-phosphate | cytosol | 2.7.1.52 | - | -
L-Fucose ketol-isomerase | L-Fucose ⇌ L-Fuculose | cytosol | 5.3.1.25 | - | -
ATP:L-fuculose 1-phosphotransferase | ATP + L-Fuculose → ADP + L-Fuculose1-phosphate | cytosol | 2.7.1.51 | - | -
L-Rhamnofuranose:NAD+ 1-oxidoreductase | NAD + L-Rhamnofuranose ⇌ NADH + H+ + L-Rhamno-1,4-lactone | cytosol | 1.1.1.173 | - | -
Protein-N(pai)-phosphohistidine:sugar N(pai)-phosphotransferase | H+ + D-Mannose + Protein N-pros-phosphohistidine → D-mannose-6-phosphate + Protein histidine | cytosol | 2.7.1.69 | - | -
D-Mannose 6-phosphate 1,6-phosphomutase | D-mannose-6-phosphate ⇌ D-Mannose1-phosphate | cytosol | 5.4.2.8 | - | -
GTP:alpha-D-mannose-1-phosphate guanylyltransferase | GTP + D-Mannose1-phosphate ⇌ PPi + GDP-mannose | cytosol | 2.7.7.13 | - | -
GDPmannose 4,6-hydro-lyase | GDP-mannose → H2O + GDP-4-dehydro-D-rhamnose | cytosol | 4.2.1.47 | - | -
GDP-L-fucose:NADP+ 4-oxidoreductase (3,5-epimerizing) | NADPH + H+ + GDP-4-dehydro-D-rhamnose → NADP + GDP-L-fucose | cytosol | 1.1.1.271 | - | -